Glycine and Serine Metabolism in Helicobacter heilmannii
Subsystem of EMBL GEMs Helicobacter heilmannii, a genome-scale metabolic model of Helicobacter heilmannii. It holds 5 reactions and 6 genes.
The model file names no subsystems; reactions are grouped by the subsystem or pathway that their identifiers have in BiGG, VMH, KEGG or MetaCyc, so a group may be only a fragment of its pathway.

reaction | equation | compartment | EC | gene rule | PMID
Phosphoglycerate dehydrogenase | 3-Phospho-D-glycerate + Nicotinamide adenine dinucleotide → 3-Phosphohydroxypyruvate + H+ + Nicotinamide adenine dinucleotide - reduced | cytosol | 1.1.1.95 | AOG36_RS04325 and serA | -
Phosphoserine transaminase | 3-Phosphohydroxypyruvate + L-Glutamate → 2-Oxoglutarate + O-Phospho-L-serine | cytosol | 2.6.1.52 | AOG36_RS00050 | -
Phosphoserine phosphatase (L-serine) | H2O + O-Phospho-L-serine → Phosphate + L-Serine | cytosol | 3.1.3.3 | serB | -
Glycine hydroxymethyltransferase, reversible | L-Serine + 5,6,7,8-Tetrahydrofolate ⇌ Glycine + H2O + 5,10-Methylenetetrahydrofolate | cytosol | 2.1.2.1 | AOG36_RS05220 | -
L-serine deaminase | L-Serine → Ammonium + Pyruvate | cytosol | 4.3.1.19 | WP_015107057.1 | -